FMN biosynthesis in Kineococcus radiotolerans SRS30216 = ATCC BAA-149

Class: Cofactor biosynthesis. Proteins placed by automatic annotation (unreviewed entries).

Sub-pathway: FMN from riboflavin (ATP route)
Step 1 of 1: riboflavin kinase (EC 2.7.1.26); FAD synthase (EC 2.7.7.2). Genes: Krad_1464 (A6W813)
  riboflavin + ATP = FMN + ADP + H(+) [RHEA:14357]
  FMN + ATP + H(+) = FAD + diphosphate [RHEA:17237]
